Pyridoxine 5'-phosphate biosynthesis in Methylotenera versatilis 301

Class: Cofactor biosynthesis. Proteins placed by automatic annotation (unreviewed entries).

Sub-pathway: pyridoxine 5'-phosphate from D-erythrose 4-phosphate
Step 3 of 5: phosphoserine transaminase (EC 2.6.1.52). Genes: serC (M301_1187, D7DHN6)
  O-phospho-L-serine + 2-oxoglutarate = 3-phosphooxypyruvate + L-glutamate [RHEA:14329]
  4-(phosphooxy)-L-threonine + 2-oxoglutarate = (R)-3-hydroxy-2-oxo-4-phosphooxybutanoate + L-glutamate [RHEA:16573]
Step 4 of 5: 4-hydroxythreonine-4-phosphate dehydrogenase (EC 1.1.1.262). Genes: pdxA (M301_0593, D7DN38)
  4-(phosphooxy)-L-threonine + NAD(+) = 3-amino-2-oxopropyl phosphate + CO2 + NADH [RHEA:32275]
Step 5 of 5: pyridoxine 5'-phosphate synthase (EC 2.6.99.2). Genes: pdxJ (M301_1941, D7DJV2)
  3-amino-2-oxopropyl phosphate + 1-deoxy-D-xylulose 5-phosphate = pyridoxine 5'-phosphate + phosphate + 2 H2O + H(+) [RHEA:15265]
